Organism: Panacibacter ginsenosidivorans. Proteins placed by automatic annotation (unreviewed entries).

Sub-pathway: 5-aminolevulinate from L-glutamyl-tRNA(Glu)
Step 1 of 2: glutamyl-tRNA reductase (EC 1.2.1.70). Genes: hemA (FRZ67_15805, A0A5B8VFI8)
  (S)-4-amino-5-oxopentanoate + tRNA(Glu) + NADP(+) = L-glutamyl-tRNA(Glu) + NADPH + H(+) [RHEA:12344]
Step 2 of 2: glutamate-1-semialdehyde 2,1-aminomutase (EC 5.4.3.8). Genes: hemL (FRZ67_15840, A0A5B8VB89)
  (S)-4-amino-5-oxopentanoate = 5-aminolevulinate [RHEA:14265]

Sub-pathway: coproporphyrinogen-III from 5-aminolevulinate
Step 1 of 4: porphobilinogen synthase (EC 4.2.1.24). Genes: hemB (FRZ67_15830, A0A5B8VBI2)
  2 5-aminolevulinate = porphobilinogen + 2 H2O + H(+) [RHEA:24064]
Step 4 of 4: uroporphyrinogen decarboxylase (EC 4.1.1.37). Genes: hemE (FRZ67_15820, A0A5B8VB45)
  uroporphyrinogen III + 4 H(+) = coproporphyrinogen III + 4 CO2 [RHEA:19865]

Sub-pathway: protoporphyrinogen-IX from coproporphyrinogen-III (AdoMet route)
Step 1 of 1: coproporphyrinogen dehydrogenase (EC 1.3.98.3). Genes: hemN (FRZ67_23230, A0A5B8VG01)
  coproporphyrinogen III + 2 S-adenosyl-L-methionine = protoporphyrinogen IX + 2 5'-deoxyadenosine + 2 L-methionine + 2 CO2 [RHEA:15425]

Sub-pathway: protoporphyrin-IX from protoporphyrinogen-IX
Step 1 of 1. Genes: FRZ67_10145 (A0A5B8V9N6)
  protoporphyrinogen IX + 3 A = protoporphyrin IX + 3 AH2 [RHEA:62000]

Pathway: protoporphyrin-IX biosynthesis (porphyrin-containing compound metabolism) in Panacibacter ginsenosidivorans.
